# Gsk3a
Organism: Rattus norvegicus (translated from human by orthology)
Identifier: P18265
Protein name: Glycogen synthase kinase-3 alpha

Regulation collected from pathway and interaction resources:
- Akt1 (RAC-alpha serine/threonine-protein kinase) inhibits Gsk3a [ACSN, BEL-Large-Corpus, BioGRID, CA1, Cui2007, HINT, HPRD, HPRD-phos, NCI-PID, PhosphoPoint, PhosphoSite, Reactome, SIGNOR, SPIKE, Wang, dbPTM, iPTMnet, phosphoELM; PMID 9065430, 11509608, 8524413, 11546794, 14645548, 14701753, 15678105, 16998585, 17505062, 19995607, 21775285, 22504172, 34941261, 11035810, 11749387, 11884598, 12054501, 18691976, 19413330, 10716737, 11085518, 11254732, 11289110, 11331582, 11340086, 11520785, 11563975, 11577096, 11583116, 11779850, 11803463, 11896604, 11956225, 12181443, 12515807, 12649200, 12890758, 14550568, 14633703, 14660586, 14744935, 14988390, 15333638, 15371448, 15710331, 15723049, 15755769, 15772344, 15805282, 15808505, 15950778, 16123357, 16188907, 16223362, 16476742, 16585200, 16767165, 16987514, 17192257, 17200115, 17386267, 18209096, 18701488, 19043530, 19117997, 19443725, 19574224, 19797085, 19914182, 19920184, 19996208, 20110348, 20233866, 20371716, 20686112, 20708687, 20739666, 21118801, 21441927, 21445305, 21464307, 21530327, 21575859, 21868755, 22497526, 22499768, 23142783, 23549785, 24632852, 24879152, 25584893, 25714023, 27331409, 32645325, 34381779, 19369195]
- Gsk3a (Glycogen synthase kinase-3 alpha) activates Gsk3a [HINT, HPRD, HPRD-phos, PhosphoSite, SIGNOR, iPTMnet; PMID 17192257, 31843895, 15592455, 17389395, 18088087, 18452278, 18767875, 19413330, 19415658, 19664994, 14570592, 15020233, 15951569, 16155008, 16493040, 18669648, 18776048, 19276087, 19362540, 19605366, 20007894, 20080974, 21049007, 21214269, 21413766, 22964224, 23874979, 24003220, 24260357, 24298013, 24670416, 25171405, 25278378, 25850435, 27184836, 27362937, 18701488]
- Axin1 activates Gsk3a [CA1, Cui2007, HINT, IntAct, SPIKE; PMID 10196136, 11707456, 9482734, 9501208, 9601641, 17318175, 33961781, 35271311, 36812145]
- F7FJ32 acts on Gsk3a [HPRD, HPRD-phos, NetworKIN, PhosphoPoint, PhosphoSite, iPTMnet, phosphoELM; PMID 11035810, 11749387, 11884598, 12054501, 18691976, 19413330, 16543730, 15733869, 17570479]
- Prkca inhibits Gsk3a [CA1, Cui2007, HINT, HPRD, HPRD-phos, PhosphoPoint, PhosphoSite, SIGNOR, Wang, iPTMnet, phosphoELM; PMID 1324914, 14556709, 11035810, 11749387, 11884598, 12054501, 18691976, 19413330, 8524413]
- A0A8I5ZRC2 activates Gsk3a [ACSN, CA1, Cui2007, Wang; PMID 10026142, 10995457, 16680151, 18042541, 18559511, 19131971, 11897496, 8524413]
- Prkaca inhibits Gsk3a [HINT, HPRD, HPRD-phos, PhosphoPoint, PhosphoSite, SIGNOR, iPTMnet, phosphoELM; PMID 11035810, 35271311, 11749387, 11884598, 12054501, 18691976, 19413330, 8524413]
- Sgk3 inhibits Gsk3a [HPRD, HPRD-phos, PhosphoPoint, PhosphoSite, SIGNOR, iPTMnet, phosphoELM; PMID 11035810, 11749387, 11884598, 12054501, 18691976, 19413330, 16543730, 8524413]
- Prkcb (Protein kinase C beta type) inhibits Gsk3a [HPRD, HPRD-phos, PhosphoPoint, PhosphoSite, SIGNOR, iPTMnet, phosphoELM; PMID 11035810, 11749387, 11884598, 12054501, 18691976, 19413330, 8524413]
- Prkcd inhibits Gsk3a [HPRD, HPRD-phos, PhosphoPoint, PhosphoSite, SIGNOR, iPTMnet, phosphoELM; PMID 11035810, 11749387, 11884598, 12054501, 18691976, 19413330, 8524413]
- Prkcg (Protein kinase C gamma type) inhibits Gsk3a [HPRD, HPRD-phos, PhosphoPoint, PhosphoSite, SIGNOR, iPTMnet, phosphoELM; PMID 11035810, 11749387, 11884598, 12054501, 18691976, 19413330, 8524413]
- Prkd3 acts on Gsk3a [HPRD, HPRD-phos, PhosphoPoint, PhosphoSite, iPTMnet, phosphoELM; PMID 11035810, 11749387, 11884598, 12054501, 18691976, 19413330, 8524413]
- A6JGZ7 activates Gsk3a [ACSN, Wang; PMID 10026142, 10995457, 16680151, 18042541, 18559511, 19131971]
- Ppp2r5d activates Gsk3a [ACSN, Wang; PMID 10026142, 10995457, 16680151, 18042541, 18559511, 19131971]
- Axin2 (Axin-2) acts on Gsk3a [ACSN, HINT, IntAct; PMID 15611123, 22322943, 22745173, 30824926, 33961781]
- Capn1 activates Gsk3a [ACSN, SIGNOR; PMID 16129881, 17593948, 21266584, 21670566, 25969760]
- Capn2 (Calpain-2 catalytic subunit) activates Gsk3a [ACSN, SIGNOR; PMID 16129881, 17593948, 21266584, 21670566, 25969760]
- Capn3 activates Gsk3a [ACSN, SIGNOR; PMID 16129881, 17593948, 21266584, 21670566, 25969760]
- Frat1 inhibits Gsk3a [CA1, Cui2007, HINT, IntAct, Wang; PMID 11707456, 15073180, 10481074, 26496610, 33961781]
- Frat2 inhibits Gsk3a [CA1, Cui2007, HINT, IntAct, Wang; PMID 11707456, 15073180, 10481074, 26496610, 33961781]
- Gsk3b activates Gsk3a [Cui2007, HINT, REACH, Wang; PMID 33961781, 35271311, 25935310]
- A6IC17 acts on Gsk3a [PhosphoSite, REACH, Sparser, iPTMnet; PMID 23142783, 30223576]
- Rps6ka3 inhibits Gsk3a [HPRD, NetworKIN, PhosphoSite, SIGNOR, iPTMnet, phosphoELM; PMID 17570479, 11583116]
- A6IKR9 inhibits Gsk3a [SIGNOR, iPTMnet; PMID 20841359]
- Akt3 inhibits Gsk3a [ACSN, Cui2007, KEGG, Reactome, Wang; PMID 9065430]
- Ilk inhibits Gsk3a [CA1, Cui2007, Wang; PMID 9736715]
- Prkch (Protein kinase C eta type) inhibits Gsk3a [HPRD, PhosphoSite, SIGNOR, iPTMnet, phosphoELM; PMID 11884598]
- Prkcz (Protein kinase C zeta type) activates Gsk3a [HPRD, PhosphoPoint, Wang; PMID 11481324]
- Signalling regulators without a cited paper, each activates Gsk3a: A0A8I6GCP2, Csnk1g1, Dvl1 [Wang]
- Signalling regulators without a cited paper, each activates (majority of sources) or inhibits Gsk3a: A6IH48 [Cui2007, Wang]
- Signalling regulators without a cited paper, each acts on Gsk3a: Pdk1, Prkce, Prkx [HPRD, PhosphoSite, phosphoELM]
- Creb1 (Cyclic AMP-responsive element-binding protein 1) induces transcription of Gsk3a [TRRUST, DoRothEA confidence D; PMID 11579131]
- Nfkb1 induces transcription of Gsk3a [TRRUST, DoRothEA confidence D; PMID 11579131]
- Rela induces transcription of Gsk3a [ARACNe-GTEx, TRRUST, DoRothEA confidence D; PMID 11579131]
- Phosphorylation at Ser21 by Akt1 [BEL-Large-Corpus, HPRD, KEA, NCI-PID, PhosphoSite, Reactome, SIGNOR, dbPTM, phosphoELM; PMID 11035810, 11749387, 11884598, 12054501, 18691976, 19413330, 8524413, 17192257, 19369195]; Sgk3 [HPRD, KEA, PhosphoSite, SIGNOR, phosphoELM; PMID 11035810, 11749387, 11884598, 12054501, 18691976, 19413330, 8524413, 16543730]; F7FJ32 [HPRD, KEA, PhosphoSite, phosphoELM; PMID 11035810, 11749387, 11884598, 12054501, 18691976, 19413330, 15733869, 17570479]; Prkcb [HPRD, KEA, PhosphoSite, SIGNOR, phosphoELM; PMID 11035810, 11749387, 11884598, 12054501, 18691976, 19413330, 8524413]; Prkcg [HPRD, KEA, PhosphoSite, SIGNOR, phosphoELM; PMID 11035810, 11749387, 11884598, 12054501, 18691976, 19413330, 8524413]; Prkcd [HPRD, KEA, PhosphoSite, SIGNOR, phosphoELM; PMID 11035810, 11749387, 11884598, 12054501, 18691976, 19413330, 8524413]; Prkaca [HPRD, KEA, PhosphoSite, SIGNOR, phosphoELM; PMID 11035810, 11749387, 11884598, 12054501, 18691976, 19413330, 8524413]; Prkca [HPRD, KEA, PhosphoSite, SIGNOR, phosphoELM; PMID 11035810, 11749387, 11884598, 12054501, 18691976, 19413330, 8524413]; Prkd3 [HPRD, KEA, PhosphoSite, phosphoELM; PMID 11035810, 11749387, 11884598, 12054501, 18691976, 19413330, 8524413]; Rps6ka3 [HPRD, KEA, PhosphoSite, SIGNOR, phosphoELM; PMID 17570479, 11583116]; A6IC17 [PhosphoSite, REACH, Sparser; PMID 23142783, 30223576]; Prkaca [PhosphoSite, SIGNOR; PMID 11035810]; Sgk3 [SIGNOR; PMID 16543730]; Prkca [SIGNOR; PMID 11884598]; Prkch [HPRD, PhosphoSite, SIGNOR, phosphoELM; PMID 11884598]; Prkcd [SIGNOR; PMID 11884598]; A6IKR9 [SIGNOR; PMID 20841359]; Camk2b [PhosphoSite]; Prkx [HPRD, PhosphoSite, phosphoELM]; Pdk1 [HPRD, PhosphoSite, phosphoELM]; Prkce [HPRD, PhosphoSite, phosphoELM]
- Phosphorylation at Ser278 by Gsk3a [HPRD, KEA, PhosphoSite; PMID 17192257]
- Phosphorylation at Tyr279 by Gsk3a [HPRD, KEA, PhosphoSite, RLIMS-P, SIGNOR, Sparser, phosphoELM; PMID 15592455, 17389395, 18088087, 18452278, 18767875, 19413330, 19415658, 19664994, 17192257, 18701488, 23192081, 29515000]
- Binding partners, no direction known: A0A0H2UHD3 [HINT, IntAct, Lit-BM-17; PMID 20368287, 33961781, 35271311, 23602568]; A0A8I5ZRK7 [HINT, IntAct; PMID 20368287, 30824926]; Apc [Cui2007, Wang]; Fbxo42 [HINT, IntAct; PMID 30824926, 33961781]; Hsp90ab1 [HINT, IntAct, Lit-BM-17; PMID 30824926, 22939624]